Protein homeostasis > ubiquitin-proteasome system > 26S proteasome > 19S regulatory particle > non-ATPase components > regulatory component RPN3
Chlamydomonas reinhardtii, MapMan bin assignment (PLAZA 5.0)

Identifier: 19.2.5.2.2.3
Parent bin: Protein homeostasis > ubiquitin-proteasome system > 26S proteasome > 19S regulatory particle > non-ATPase components

Genes assigned to this bin (1):
- CHLRE_06g275650v5 (uncharacterized protein)
